One subsystem of EMBL GEMs Neosynechococcus sphagnicola sy1 CAUP A 1101, a genome-scale metabolic model of Neosynechococcus sphagnicola sy1 CAUP A 1101: 11 reactions and 5 genes.
The model file names no subsystems; reactions are grouped by the subsystem or pathway that their identifiers have in BiGG, VMH, KEGG or MetaCyc, so a group may be only a fragment of its pathway.

- D-Arabinose 5-phosphate + H2O + Phosphoenolpyruvate → 3-Deoxy-D-manno-octulosonate 8-phosphate + Phosphate in the cytosol. 3-deoxy -D-manno-octulosonic -acid 8-phosphate synthase (EC 2.5.1.55), encoded by WP_036535852.1.
- H2O + 3-Deoxy-D-manno-octulosonate 8-phosphate → 3-Deoxy-D-manno-2-octulosonate + Phosphate in the cytosol. 3-deoxy-manno-octulosonate-8-phosphatase (EC 3.1.3.45), encoded by WP_052128899.1.
- CTP + 3-Deoxy-D-manno-2-octulosonate → CMP-3-deoxy-D-manno-octulosonate + Diphosphate in the cytosol. 3-deoxy-manno-octulosonate cytidylyltransferase (EC 2.7.7.38), encoded by WP_036535842.1.
- CMP-3-deoxy-D-manno-octulosonate + 2,3,2'3'-Tetrakis(beta-hydroxymyristoyl)-D-glucosaminyl-1,6-beta-D-glucosamine 1,4'-bisphosphate → CMP + H+ + KDO-lipid IV(A) in the cytosol. 3-deoxy-D-manno-octulosonic acid transferase (EC 2.4.99.12), no gene assigned.
- CMP-3-deoxy-D-manno-octulosonate + KDO-lipid IV(A) → CMP + H+ + KDO(2)-lipid IV(A) in the cytosol. 3-deoxy-D-manno-octulosonic acid transferase (EC 2.4.99.13), no gene assigned.
- (R)-3-Hydroxytetradecanoyl-[acyl-carrier protein] + UDP-N-acetyl-D-glucosamine ⇌ Acyl carrier protein + UDP-3-O-(3-hydroxytetradecanoyl)-N-acetylglucosamine in the cytosol. UDP-N-acetylglucosamine acyltransferase (EC 2.3.1.129), encoded by WP_036533797.1.
- H2O + UDP-3-O-(3-hydroxytetradecanoyl)-N-acetylglucosamine → Acetate + UDP-3-O-(3-hydroxytetradecanoyl)-D-glucosamine in the cytosol. UDP-3-O-acetylglucosamine deacetylase (EC 3.5.1.108), no gene assigned.
- (R)-3-Hydroxytetradecanoyl-[acyl-carrier protein] + UDP-3-O-(3-hydroxytetradecanoyl)-D-glucosamine → Acyl carrier protein + H+ + UDP-2,3-bis(3-hydroxytetradecanoyl)glucosamine in the cytosol. UDP-3-O-(3-hydroxymyristoyl)glucosamine acyltransferase (EC 2.3.1.191), encoded by WP_036536113.1.
- 2,3-Bis(3-hydroxytetradecanoyl)-beta-D-glucosaminyl 1-phosphate + UDP-2,3-bis(3-hydroxytetradecanoyl)glucosamine → H+ + Lipid A Disaccharide + UDP in the cytosol. Lipid A disaccaride synthase (EC 2.4.1.182), no gene assigned.
- ATP + Lipid A Disaccharide → ADP + H+ + 2,3,2'3'-Tetrakis(beta-hydroxymyristoyl)-D-glucosaminyl-1,6-beta-D-glucosamine 1,4'-bisphosphate in the cytosol. Tetraacyldisaccharide 4'kinase (EC 2.7.1.130), no gene assigned.
- H2O + UDP-2,3-bis(3-hydroxytetradecanoyl)glucosamine → 2 H+ + 2,3-Bis(3-hydroxytetradecanoyl)-beta-D-glucosaminyl 1-phosphate + UMP in the cytosol. UDP-sugar hydrolase (EC 3.6.1.54), no gene assigned.

Subsystem: Lipopolysaccharide Biosynthesis / Recycling